Pathway: Protein export - Mesorhizobium maamorense
KEGG pathway meor03060
Organism: Mesorhizobium maamorense (Prokaryotes > Bacteria > Alphaproteobacteria > Mesorhizobium)
Projected from a reference pathway through KEGG orthologs, so not all of it need apply to this organism.
Only part of this genome's gene assignments is listed here.
Class: Genetic Information Processing > Folding, sorting and degradation

The protein export is the active transport of proteins from the cytoplasm to the exterior of the cell, or to the periplasmic compartment in Gram-negative bacteria. The sec dependent pathway is the general protein export system that transports newly synthesized proteins into or across the cell membrane. The translocation channel is formed from a conserved trimeric membrane protein complex, called the Sec61/SecY complex. The twin-arginine translocation (Tat) pathway is another protein transport system that transports folded proteins in bacteria, archaea, and chloroplasts. Many Tat systems comprise three functionally different membrane proteins, TatA, TatB, and TatC, but TatA and TatE seem to have overlapping functions, with TatA having by far the more important role.

## Genes
- ffs (ACIU1A_31435): signal recognition particle 4.5S RNA [K01983]
- secE (ACIU1A_10395): preprotein translocase subunit SecE [K03073]
- secG (ACIU1A_11330): preprotein translocase subunit SecG [K03075]
- secY (ACIU1A_10575): preprotein translocase subunit SecY [K03076]
- lspA (ACIU1A_23520): signal peptidase II [K03101; EC 3.4.23.36]
- ffh (ACIU1A_27485): signal recognition particle protein [K03106; EC 3.6.5.4]
- tatC (ACIU1A_12875): sec-independent protein translocase protein TatC [K03118]
- yajC (ACIU1A_12840): preprotein translocase subunit YajC [K03210]
- yidC (ACIU1A_28930): YidC/Oxa1 family membrane protein insertase [K03217]
- secDF (ACIU1A_12830): SecD/SecF fusion protein [K12257]
